Pathway: Fatty acid biosynthesis - Cuniculiplasma divulgatum
KEGG pathway cdiv00061
Organism: Cuniculiplasma divulgatum (Prokaryotes > Archaea > Thermoplasmatota > Cuniculiplasma)
Projected from a reference pathway through KEGG orthologs, so not all of it need apply to this organism.
Class: Metabolism > Lipid metabolism

[Reactions]
  Acetoacetyl-[acp] <=> (3R)-3-Hydroxybutanoyl-[acyl-carrier protein]. (3R)-3-Hydroxybutanoyl-[acyl-carrier protein] + NADP+ <=> Acetoacetyl-[acp] + NADPH + H+ (R04533, EC 1.1.1.100). Catalysed by 3-oxoacyl-[acyl-carrier protein] reductase: CPM_0324, CPM_1227.
  3-Oxohexanoyl-[acp] <=> (3R)-3-Hydroxyhexanoyl-[acyl-carrier protein]. (3R)-3-Hydroxyhexanoyl-[acyl-carrier protein] + NADP+ <=> 3-Oxohexanoyl-[acp] + NADPH + H+ (R04953, EC 1.1.1.100). Catalysed by 3-oxoacyl-[acyl-carrier protein] reductase: CPM_0324, CPM_1227.
  3-Oxooctanoyl-[acp] <=> (3R)-3-Hydroxyoctanoyl-[acyl-carrier protein]. (3R)-3-Hydroxyoctanoyl-[acyl-carrier protein] + NADP+ <=> 3-Oxooctanoyl-[acp] + NADPH + H+ (R04536, EC 1.1.1.100). Catalysed by 3-oxoacyl-[acyl-carrier protein] reductase: CPM_0324, CPM_1227.
  3-Oxodecanoyl-[acp] <=> (3R)-3-Hydroxydecanoyl-[acyl-carrier protein]. (3R)-3-Hydroxydecanoyl-[acyl-carrier protein] + NADP+ <=> 3-Oxodecanoyl-[acp] + NADPH (R04534, EC 1.1.1.100). Catalysed by 3-oxoacyl-[acyl-carrier protein] reductase: CPM_0324, CPM_1227.
  3-Oxododecanoyl-[acp] <=> (3R)-3-Hydroxydodecanoyl-[acyl-carrier protein]. (3R)-3-Hydroxydodecanoyl-[acyl-carrier protein] + NADP+ <=> 3-Oxododecanoyl-[acp] + NADPH + H+ (R04964, EC 1.1.1.100). Catalysed by 3-oxoacyl-[acyl-carrier protein] reductase: CPM_0324, CPM_1227.
  3-Oxotetradecanoyl-[acp] <=> (3R)-3-Hydroxytetradecanoyl-[acyl-carrier protein]. (3R)-3-Hydroxytetradecanoyl-[acyl-carrier protein] + NADP+ <=> 3-Oxotetradecanoyl-[acp] + NADPH + H+ (R04566, EC 1.1.1.100). Catalysed by 3-oxoacyl-[acyl-carrier protein] reductase: CPM_0324, CPM_1227.
  3-Oxohexadecanoyl-[acp] <=> (3R)-3-Hydroxypalmitoyl-[acyl-carrier protein]. (3R)-3-Hydroxypalmitoyl-[acyl-carrier protein] + NADP+ <=> 3-Oxohexadecanoyl-[acp] + NADPH + H+ (R04543, EC 1.1.1.100). Catalysed by 3-oxoacyl-[acyl-carrier protein] reductase: CPM_0324, CPM_1227.
  Acetyl-CoA + Malonyl-[acyl-carrier protein] => Acetoacetyl-[acp]. Acetyl-CoA + Malonyl-[acyl-carrier protein] <=> Acetoacetyl-[acp] + CoA + CO2 (R10707, EC 2.3.1.180). Catalysed by 3-oxoacyl-[acyl-carrier-protein] synthase III: CPM_1229.
  Hexadecanoic acid => Palmitoyl-CoA. ATP + Hexadecanoic acid + CoA <=> AMP + Palmitoyl-CoA + Diphosphate (R01280, EC 6.2.1.3). Catalysed by long-chain-fatty-acid---CoA ligase: CPM_1104.
  3-Oxoacyl-[acyl-carrier protein] <=> (3R)-3-Hydroxyacyl-[acyl-carrier protein]. (3R)-3-Hydroxyacyl-[acyl-carrier protein] + NADP+ <=> 3-Oxoacyl-[acyl-carrier protein] + NADPH + H+ (R02767, EC 1.1.1.100). Catalysed by 3-oxoacyl-[acyl-carrier protein] reductase: CPM_0324, CPM_1227.
  3-Oxostearoyl-[acp] <=> (3R)-3-Hydroxyoctadecanoyl-[acyl-carrier protein]. 3-Oxostearoyl-[acp] + NADPH + H+ <=> (3R)-3-Hydroxyoctadecanoyl-[acyl-carrier protein] + NADP+ (R07763, EC 1.1.1.100). Catalysed by 3-oxoacyl-[acyl-carrier protein] reductase: CPM_0324, CPM_1227.
  Long-chain fatty acid => Long-chain acyl-CoA. ATP + Long-chain fatty acid + CoA <=> AMP + Diphosphate + Long-chain acyl-CoA (R00390, EC 6.2.1.3). Catalysed by long-chain-fatty-acid---CoA ligase: CPM_1104.

[Modules complete in this genome]
  beta-Oxidation, acyl-CoA synthesis (M00086)
